A KEGG organism pathway
Organism: Thermocrinis ruber (Prokaryotes > Bacteria > Aquificota > Thermocrinis)
The steps and any description are KEGG's general ones. This genome's genes are matched to them by orthology.

[Reactions]
- UDP-alpha-D-galactose <=> UDP-glucose. UDP-glucose <=> UDP-alpha-D-galactose (R00291, EC 5.1.3.2). Catalysed by UDP-glucose 4-epimerase: THERU_00585.
- D-Glucose 1-phosphate <=> UDP-glucose. UTP + D-Glucose 1-phosphate <=> Diphosphate + UDP-glucose (R00289, EC 2.7.7.9). Catalysed by UTP--glucose-1-phosphate uridylyltransferase: THERU_07770.

The pathway described above: Galactose metabolism - Thermocrinis ruber
KEGG pathway trd00052
Class: Metabolism > Carbohydrate metabolism
